Organism: Medicago truncatula
Source: MapMan bin assignment (PLAZA 5.0)

Genes assigned to this bin (4):
Medtr1g023190, Medtr2g005610, Medtr2g048870, Medtr7g116960

MapMan bin: Protein biosynthesis > translation initiation > Pre-Initiation Complex (PIC) module > eIF3 mRNA-to-PIC binding complex > component eIF3c
Identifier: 17.4.1.3.3
Parent bin: Protein biosynthesis > translation initiation > Pre-Initiation Complex (PIC) module > eIF3 mRNA-to-PIC binding complex
